# Tryptophan metabolism - Rhizobium johnstonii
KEGG pathway rle00380
Organism: Rhizobium johnstonii (Prokaryotes > Bacteria > Alphaproteobacteria > Rhizobium)
Derived from the reference map by orthology, which does not show that the pathway is active here.
Class: Metabolism > Amino acid metabolism

## Reactions
- 3-Hydroxyanthranilate => Cinnavalininate. 2 3-Hydroxyanthranilate + 4 Oxygen <=> Cinnavalininate + 2 Superoxide + 2 Hydrogen peroxide + 2 H+ (R02670, EC 1.11.1.21, 1.11.1.6). Catalysed by catalase: katE (RL2024); catalase-peroxidase: katG (pRL120362).
- Indole-3-acetaldehyde => Indole-3-acetate. Indole-3-acetaldehyde + NAD+ + H2O <=> Indole-3-acetate + NADH + H+ (R02678, EC 1.2.1.3). Catalysed by aldehyde dehydrogenase (NAD+): RL2745, pRL120630, pRL110154.
- (Indol-3-yl)acetamide => Indole-3-acetate. (Indol-3-yl)acetamide + H2O <=> Indole-3-acetate + Ammonia (R03096, EC 3.5.1.4). Catalysed by amidase: pRL90204.
- 3-Indoleacetonitrile => Indole-3-acetate. 3-Indoleacetonitrile + 2 H2O <=> Indole-3-acetate + Ammonia (R03093, EC 3.5.5.1). Catalysed by nitrilase: pRL80076, RL0660.
- 3-Indoleacetonitrile => (Indol-3-yl)acetamide. (Indol-3-yl)acetamide <=> 3-Indoleacetonitrile + H2O (R04020, EC 4.2.1.84). Catalysed by nitrile hydratase subunit alpha: nthA (RL3239), pRL110124; nitrile hydratase subunit beta: pRL110125, nhb2 (RL3238).
- 3-Hydroxykynurenamine => 4,8-Dihydroxyquinoline. 3-Hydroxykynurenamine + Oxygen <=> 4,8-Dihydroxyquinoline + Ammonia + Hydrogen peroxide (R04907, EC 1.4.3.4). Catalysed by monoamine oxidase: pRL120187, pRL110538.
- 2-Oxoadipate => Glutaryl-CoA. 2-Oxoadipate + CoA + NAD+ <=> Glutaryl-CoA + CO2 + NADH + H+ (R01933, EC 1.2.1.-). Catalysed by dihydrolipoyl dehydrogenase: RL2246, lpdA (RL4429), lpdV (pRL100306); 2-oxoglutarate dehydrogenase E2 component (dihydrolipoamide succinyltransferase): citM (RL4433).
- Glutaryl-CoA => Crotonoyl-CoA. Glutaryl-CoA + Electron-transferring flavoprotein <=> Crotonoyl-CoA + Reduced electron-transferring flavoprotein + CO2 (R02488, EC 1.3.8.6). Catalysed by glutaryl-CoA dehydrogenase: pRL110386.
- Crotonoyl-CoA => (S)-3-Hydroxybutanoyl-CoA. (S)-3-Hydroxybutanoyl-CoA <=> Crotonoyl-CoA + H2O (R03026, EC 4.2.1.17). Catalysed by enoyl-CoA hydratase: RL0373; 3-hydroxyacyl-CoA dehydrogenase / enoyl-CoA hydratase / 3-hydroxybutyryl-CoA epimerase: RL0594.
- (S)-3-Hydroxybutanoyl-CoA => Acetoacetyl-CoA. (S)-3-Hydroxybutanoyl-CoA + NAD+ <=> Acetoacetyl-CoA + NADH + H+ (R01975, EC 1.1.1.35). Catalysed by 3-hydroxyacyl-CoA dehydrogenase / enoyl-CoA hydratase / 3-hydroxybutyryl-CoA epimerase: RL0594.
- Acetoacetyl-CoA => Acetyl-CoA. 2 Acetyl-CoA <=> CoA + Acetoacetyl-CoA (R00238, EC 2.3.1.9). Catalysed by acetyl-CoA C-acetyltransferase: phaA (RL4621), pRL120369, pRL100301, RL0592.
- 5-Hydroxykynurenamine => 4,6-Dihydroxyquinoline. 5-Hydroxykynurenamine + H2O + Oxygen <=> 4,6-Dihydroxyquinoline + Ammonia + Hydrogen peroxide + H2O (R04908, EC 1.4.3.4). Catalysed by monoamine oxidase: pRL120187, pRL110538.
- Serotonin => 5-Hydroxyindoleacetaldehyde. Serotonin + H2O + Oxygen <=> 5-Hydroxyindoleacetaldehyde + Ammonia + Hydrogen peroxide (R02908, EC 1.4.3.4). Catalysed by monoamine oxidase: pRL120187, pRL110538.
- 5-Hydroxyindoleacetaldehyde => 5-Hydroxyindoleacetate. 5-Hydroxyindoleacetaldehyde + NAD+ + H2O <=> 5-Hydroxyindoleacetate + H+ + NADH (R04903, EC 1.2.1.3). Catalysed by aldehyde dehydrogenase (NAD+): RL2745, pRL120630, pRL110154.
- Tryptamine => Indole-3-acetaldehyde. Tryptamine + H2O + Oxygen <=> Indole-3-acetaldehyde + Ammonia + Hydrogen peroxide (R02173, EC 1.4.3.4). Catalysed by monoamine oxidase: pRL120187, pRL110538.
